Pseudomonas monteilii L2757hy

Carbohydrate-active enzymes of this genome, by CAZy family (locus or protein name [GenBank protein]).
Taxonomy ID: 76759
Lineage: cellular organisms; Bacteria; Pseudomonadati; Pseudomonadota; Gammaproteobacteria; Pseudomonadales; Pseudomonadaceae; Pseudomonas; Pseudomonas putida group
Glycoside Hydrolases (GH) in 37 proteins; GlycosylTransferases (GT) in 49 proteins; Polysaccharide Lyases (PL) in 2 proteins; Carbohydrate Esterases (CE) in 2 proteins; Carbohydrate-Binding Modules (CBM) in 7 proteins

GH3
  V9K81_23640 (BglX) [WWY68510.1]
  V9K81_08490 (NagZ) [WWY72160.1]
GH13
  V9K81_17510 [WWY67358.1]
  V9K81_13030 (TreS) [WWY71867.1]
  V9K81_17505 (TreS) [WWY67357.1]
  V9K81_17475 [WWY67351.1]
GH15
  V9K81_17440 [WWY67344.1]
  V9K81_23280 [WWY72244.1]
GH17
  V9K81_06465 [WWY70651.1]
GH17+GT2
  V9K81_05705 [WWY70507.1]
GH19
  V9K81_09090 [WWY71134.1]
GH23
  V9K81_08420 [WWY71004.1]
  V9K81_09790 [WWY71260.1]
  V9K81_05245 (MltF) [WWY70418.1]
  V9K81_14530 [WWY66813.1]
GH23+CBM50+CBM50
  V9K81_18960 [WWY67633.1]
GH24
  V9K81_08765 [WWY71071.1]
GH28
  V9K81_17115 [WWY67282.1]
GH50
  V9K81_22760 [WWY68342.1]
GH73
  V9K81_20125 (FlgJ) [WWY67856.1]
GH77
  V9K81_17470 (MalQ) [WWY67350.1]
GH102
  V9K81_26460 [WWY69046.1]
GH103
  V9K81_25650 (MltB) [WWY68889.1]
  V9K81_25615 [WWY68882.1]
GH148
  V9K81_13575 [WWY71969.1]
GH186
  V9K81_26745 [WWY69100.1]
GHnc
  V9K81_17885 [WWY67431.1]
  V9K81_22070 [WWY68221.1]
  V9K81_18410 [WWY67526.1]
  V9K81_28555 [WWY72310.1]
  V9K81_07630 (MltG) [WWY70867.1]
  V9K81_25645 [WWY68888.1]
GT2
  V9K81_13610 [WWY71976.1]
  V9K81_20105 [WWY67852.1]
  V9K81_06960 [WWY70745.1]
  V9K81_12330 [WWY71735.1]
  V9K81_13625 [WWY71979.1]
  V9K81_24390 [WWY68652.1]
  V9K81_26740 (MdoH) [WWY69099.1]
  V9K81_00245 [WWY69484.1]
  V9K81_13600 [WWY71974.1]
GT2+GT2+GTnc
  V9K81_20110 [WWY67853.1]
GT2+GT4
  V9K81_20085 [WWY67848.1]
GT4
  V9K81_26305 [WWY69016.1]
  V9K81_07085 [WWY70766.1]
  V9K81_01895 [WWY69789.1]
  V9K81_07045 [WWY70758.1]
  V9K81_06965 [WWY70746.1]
  V9K81_25325 [WWY68824.1]
  V9K81_26280 [WWY69011.1]
  V9K81_08385 [WWY70998.1]
  V9K81_13620 [WWY71978.1]
  V9K81_23815 [WWY68545.1]
  V9K81_07050 [WWY70759.1]
  V9K81_06975 [WWY70748.1]
  V9K81_04175 [WWY70213.1]
GT5
  V9K81_17460 (GlgA) [WWY67348.1]
GT9
  V9K81_01890 (WaaC) [WWY69788.1]
  V9K81_01885 (WaaF) [WWY69787.1]
GT19
  V9K81_05820 (LpxB) [WWY70529.1]
GT26
  V9K81_13630 [WWY72190.1]
GT28
  V9K81_24145 (MurG) [WWY68611.1]
GT30
  V9K81_26230 (WaaA) [WWY69001.1]
GT35
  V9K81_26825 [WWY69115.1]
GT51
  V9K81_03145 (PbpC) [WWY70024.1]
  V9K81_27025 [WWY69151.1]
  V9K81_27140 (MtgA) [WWY72267.1]
  V9K81_25005 (MrcB) [WWY68766.1]
GT73
  V9K81_13270 [WWY71911.1]
GT84+GH189+GH94
  V9K81_12590 [WWY71781.1]
GT104
  V9K81_07305 (EarP) [WWY70809.1]
GT119
  V9K81_24150 (FtsW) [WWY72245.1]
  V9K81_25655 (RodA) [WWY72256.1]
GT121
  V9K81_26270 [WWY69009.1]
GT126
  V9K81_06955 [WWY70744.1]
GTnc
  V9K81_26290 [WWY69013.1]
  V9K81_19850 [WWY67801.1]
  V9K81_26285 [WWY69012.1]
PL5
  V9K81_24420 [WWY68658.1]
PL7
  V9K81_15890 [WWY67061.1]
CE4
  V9K81_19645 (PuuE) [WWY67761.1]
CE11
  V9K81_24115 (LpxC) [WWY68605.1]
CBM48+GH13
  V9K81_17500 (GlgB) [WWY67356.1]
  V9K81_17485 (GlgX) [WWY67353.1]
  V9K81_17465 (TreZ) [WWY67349.1]
CBM50
  V9K81_01440 (LysM) [WWY69705.1]
  V9K81_05905 [WWY70545.1]
  V9K81_26095 [WWY68975.1]